Pathway: Pantothenate and CoA biosynthesis - Eremothecium gossypii
KEGG pathway ago00770
Organism: Eremothecium gossypii (Eukaryotes > Fungi > Ascomycetes > Saccharomycetes)
Genes are placed on KEGG's reference pathway by orthology. The organism may not use every step.
Class: Metabolism > Metabolism of cofactors and vitamins

Coenzyme A biosynthesis, pantothenate => CoA (module M00120, complete in this genome):
1) Pantothenate => D-4'-Phosphopantothenate. ATP + Pantothenate <=> ADP + D-4'-Phosphopantothenate (R03018, EC 2.7.1.33). Catalysed by type II pantothenate kinase: AGOS_AFR729C.
2) D-4'-Phosphopantothenate => (R)-4'-Phosphopantothenoyl-L-cysteine. ATP + D-4'-Phosphopantothenate + L-Cysteine <=> AMP + Diphosphate + (R)-4'-Phosphopantothenoyl-L-cysteine (R04230, EC 6.3.2.51). Catalysed by phosphopantothenate---cysteine ligase (ATP): AGOS_AGR391W.
3) (R)-4'-Phosphopantothenoyl-L-cysteine => Pantetheine 4'-phosphate. (R)-4'-Phosphopantothenoyl-L-cysteine <=> Pantetheine 4'-phosphate + CO2 (R03269, EC 4.1.1.36). Catalysed by phosphopantothenoylcysteine decarboxylase: AGOS_ADR156C.
4) Pantetheine 4'-phosphate <=> Dephospho-CoA. ATP + Pantetheine 4'-phosphate <=> Diphosphate + Dephospho-CoA (R03035, EC 2.7.7.3). Catalysed by pantetheine-phosphate adenylyltransferase: AGOS_AGL356C.
5) Dephospho-CoA => CoA. ATP + Dephospho-CoA <=> ADP + CoA (R00130, EC 2.7.1.24). Catalysed by dephospho-CoA kinase: AGOS_AGL110C.

Pantothenate biosynthesis, 2-oxoisovalerate/spermine => pantothenate (module M00913, complete in this genome):
1) 3-Methyl-2-oxobutanoic acid => 2-Dehydropantoate. 5,10-Methylenetetrahydrofolate + 3-Methyl-2-oxobutanoic acid + H2O <=> Tetrahydrofolate + 2-Dehydropantoate (R01226, EC 2.1.2.11). Catalysed by 3-methyl-2-oxobutanoate hydroxymethyltransferase: AGOS_ABR186W.
2) 2-Dehydropantoate <=> (R)-Pantoate. (R)-Pantoate + NADP+ <=> 2-Dehydropantoate + NADPH + H+ (R02472, EC 1.1.1.169). Catalysed by 2-dehydropantoate 2-reductase: AGOS_AAL044C.
3) New starting compound: Spermine => 3-Aminopropanal. Spermine + Oxygen + H2O <=> Spermidine + 3-Aminopropanal + Hydrogen peroxide (R09076, EC 1.5.3.17). Catalysed by polyamine oxidase: AGOS_ABR057W.
4) 3-Aminopropanal => beta-Alanine. 3-Aminopropanal + NAD+ + H2O <=> beta-Alanine + NADH + H+ (R00904, EC 1.2.1.3). Catalysed by aldehyde dehydrogenase (NAD+): AGOS_ADR417W, AGOS_ACL044W, AGOS_AFL201W.
5) (R)-Pantoate + beta-Alanine => Pantothenate. ATP + (R)-Pantoate + beta-Alanine <=> AMP + Diphosphate + Pantothenate (R02473, EC 6.3.2.1). Catalysed by pantoate--beta-alanine ligase: AGOS_AFR282W.

Further reactions:
* L-Valine <=> 3-Methyl-2-oxobutanoic acid. L-Valine + 2-Oxoglutarate <=> 3-Methyl-2-oxobutanoic acid + L-Glutamate (R01214, EC 2.6.1.42). Catalysed by branched-chain amino acid aminotransferase: AGOS_ADL384W.
* CoA + Apo-[acyl-carrier protein] => Acyl-carrier protein + Adenosine 3',5'-bisphosphate. CoA + Apo-[acyl-carrier protein] <=> Adenosine 3',5'-bisphosphate + Acyl-carrier protein (R01625, EC 2.7.8.7, 2.7.8.-). Catalysed by holo-[acyl-carrier protein] synthase: AGOS_ACR129W; 4'-phosphopantetheinyl transferase: AGOS_AGR382W.
* Pyruvate => (S)-2-Acetolactate. (S)-2-Acetolactate + CO2 <=> 2 Pyruvate (R00226, EC 2.2.1.6). Catalysed by acetolactate synthase I/II/III large subunit: AGOS_AEL305C; acetolactate synthase I/III small subunit: AGOS_AAL021W.
* (S)-2-Acetolactate => (R)-2,3-Dihydroxy-3-methylbutanoate. (R)-2,3-Dihydroxy-3-methylbutanoate + NADP+ <=> (S)-2-Acetolactate + NADPH + H+ (R04439, EC 1.1.1.86). Catalysed by ketol-acid reductoisomerase: AGOS_ACL198W.
* (R)-2,3-Dihydroxy-3-methylbutanoate => 3-Methyl-2-oxobutanoic acid. (R)-2,3-Dihydroxy-3-methylbutanoate <=> 3-Methyl-2-oxobutanoic acid + H2O (R04441, EC 4.2.1.9). Catalysed by dihydroxy-acid dehydratase: AGOS_ACL117W.
* Pantetheine => Pantetheine 4'-phosphate. ATP + Pantetheine <=> ADP + Pantetheine 4'-phosphate (R02971, EC 2.7.1.33). Catalysed by type II pantothenate kinase: AGOS_AFR729C.
* N-((R)-Pantothenoyl)-L-cysteine => (R)-4'-Phosphopantothenoyl-L-cysteine. ATP + N-((R)-Pantothenoyl)-L-cysteine <=> ADP + (R)-4'-Phosphopantothenoyl-L-cysteine (R04391, EC 2.7.1.33). Catalysed by type II pantothenate kinase: AGOS_AFR729C.

Modules complete in this genome:
* Valine/isoleucine biosynthesis, pyruvate => valine / 2-oxobutanoate => isoleucine (M00019)
* Coenzyme A biosynthesis, pantothenate => CoA (M00120)
* Pantothenate biosynthesis, 2-oxoisovalerate/spermine => pantothenate (M00913)
